Lipid IV(A) biosynthesis in Flavobacterium profundi

Class: Glycolipid biosynthesis. Proteins placed by automatic annotation (unreviewed entries).

Sub-pathway: lipid IV(A) from (3R)-3-hydroxytetradecanoyl-[acyl-carrier-protein] and UDP-N-acetyl-alpha-D-glucosamine
Step 2 of 6: UDP-3-O-acyl-N-acetylglucosamine deacetylase (EC 3.5.1.108); 3-hydroxyacyl-[acyl-carrier-protein] dehydratase (EC 4.2.1.59). Genes: fabZ (GOQ30_03990, A0A6I4IRR3)
  a UDP-3-O-[(3R)-3-hydroxyacyl]-N-acetyl-alpha-D-glucosamine + H2O = a UDP-3-O-[(3R)-3-hydroxyacyl]-alpha-D-glucosamine + acetate [RHEA:67816]
  a (3R)-hydroxyacyl-[ACP] = a (2E)-enoyl-[ACP] + H2O [RHEA:13097]
Step 6 of 6: tetraacyldisaccharide 4'-kinase (EC 2.7.1.130). Genes: lpxK (GOQ30_08695, A0A6I4ISA4)
  a lipid A disaccharide + ATP = a lipid IVA + ADP + H(+) [RHEA:67840]
